MapMan bin: Photosynthesis > photophosphorylation > chlororespiration > NADH dehydrogenase-like (NDH) complex > assembly and maintenance > Cpn60 chaperonin heterodimer > subunit alpha
Species: Allium sativum
Database: MapMan bin assignment (PLAZA 5.0)
Identifier: 1.1.8.1.6.2.1
Parent bin: Photosynthesis > photophosphorylation > chlororespiration > NADH dehydrogenase-like (NDH) complex > assembly and maintenance > Cpn60 chaperonin heterodimer

Genes assigned to this bin (4):
Asa8G01919 Asa8G01923 Asa5G05712 Asa2G01860
